Peptidoglycan biosynthesis - Candidatus Chlorohelix allophototropha
KEGG pathway call00550
Organism: Candidatus Chlorohelix allophototropha (Prokaryotes > Bacteria > Chloroflexota > Chlorohelix)
Projected from a reference pathway through KEGG orthologs, so not all of it need apply to this organism.
Class: Metabolism > Glycan biosynthesis and metabolism

Reactions
* UDP-N-acetyl-alpha-D-glucosamine => UDP-N-acetyl-3-(1-carboxyvinyl)-D-glucosamine. Phosphoenolpyruvate + UDP-N-acetyl-alpha-D-glucosamine <=> UDP-N-acetyl-3-(1-carboxyvinyl)-D-glucosamine + Orthophosphate (R00660, EC 2.5.1.7). Catalysed by UDP-N-acetylglucosamine 1-carboxyvinyltransferase: murA (OZ401_003887).
* UDP-N-acetyl-3-(1-carboxyvinyl)-D-glucosamine => UDP-N-acetylmuramate. UDP-N-acetylmuramate + NAD+ <=> UDP-N-acetyl-3-(1-carboxyvinyl)-D-glucosamine + NADH + H+ (R03191, EC 1.3.1.98). Catalysed by UDP-N-acetylmuramate dehydrogenase: murB (OZ401_002159).
* UDP-N-acetylmuramate => UDP-N-acetylmuramoyl-L-alanine. ATP + UDP-N-acetylmuramate + L-Alanine <=> ADP + Orthophosphate + UDP-N-acetylmuramoyl-L-alanine (R03193, EC 6.3.2.8). Catalysed by UDP-N-acetylmuramate--alanine ligase: murC (OZ401_002160).
* UDP-N-acetylmuramoyl-L-alanine => UDP-N-acetylmuramoyl-L-alanyl-D-glutamate. ATP + UDP-N-acetylmuramoyl-L-alanine + D-Glutamate <=> ADP + Orthophosphate + UDP-N-acetylmuramoyl-L-alanyl-D-glutamate (R02783, EC 6.3.2.9). Catalysed by UDP-N-acetylmuramoylalanine--D-glutamate ligase: murD (OZ401_002163).
* UDP-N-acetylmuramoyl-L-alanyl-gamma-D-glutamyl-L-lysine + D-Alanyl-D-alanine => UDPMurNAc(oyl-L-Ala-D-gamma-Glu-L-Lys-D-Ala-D-Ala). ATP + UDP-N-acetylmuramoyl-L-alanyl-gamma-D-glutamyl-L-lysine + D-Alanyl-D-alanine <=> ADP + Orthophosphate + UDPMurNAc(oyl-L-Ala-D-gamma-Glu-L-Lys-D-Ala-D-Ala) (R04573, EC 6.3.2.10). Catalysed by UDP-N-acetylmuramoyl-tripeptide--D-alanyl-D-alanine ligase: OZ401_002165.
* UDPMurNAc(oyl-L-Ala-D-gamma-Glu-L-Lys-D-Ala-D-Ala) + di-trans,poly-cis-Undecaprenyl phosphate => MurAc(oyl-L-Ala-D-gamma-Glu-L-Lys-D-Ala-D-Ala)-diphospho-undecaprenol. UDPMurNAc(oyl-L-Ala-D-gamma-Glu-L-Lys-D-Ala-D-Ala) + di-trans,poly-cis-Undecaprenyl phosphate <=> UMP + MurAc(oyl-L-Ala-D-gamma-Glu-L-Lys-D-Ala-D-Ala)-diphospho-undecaprenol (R05629, EC 2.7.8.13). Catalysed by phospho-N-acetylmuramoyl-pentapeptide-transferase: mraY (OZ401_002164).
* MurAc(oyl-L-Ala-D-gamma-Glu-L-Lys-D-Ala-D-Ala)-diphospho-undecaprenol => Undecaprenyl-diphospho-N-acetylmuramoyl-(N-acetylglucosamine)-L-alanyl-gamma-D-glutamyl-L-lysyl-D-alanyl-D-alanine. MurAc(oyl-L-Ala-D-gamma-Glu-L-Lys-D-Ala-D-Ala)-diphospho-undecaprenol + UDP-N-acetyl-alpha-D-glucosamine <=> Undecaprenyl-diphospho-N-acetylmuramoyl-(N-acetylglucosamine)-L-alanyl-gamma-D-glutamyl-L-lysyl-D-alanyl-D-alanine + UDP (R05662, EC 2.4.1.227). Catalysed by UDP-N-acetylglucosamine--N-acetylmuramyl-(pentapeptide) pyrophosphoryl-undecaprenol N-acetylglucosamine transferase: murG (OZ401_000117).
* Undecaprenyl-diphospho-N-acetylmuramoyl-(N-acetylglucosamine)-L-alanyl-gamma-D-glutamyl-L-lysyl-D-alanyl-D-alanine => Undecaprenyl-diphospho-N-acetylmuramoyl-(N-acetylglucosamine)-L-alanyl-D-isoglutaminyl-L-lysyl-D-alanyl-D-alanine. ATP + Undecaprenyl-diphospho-N-acetylmuramoyl-(N-acetylglucosamine)-L-alanyl-gamma-D-glutamyl-L-lysyl-D-alanyl-D-alanine + Ammonia <=> ADP + Orthophosphate + Undecaprenyl-diphospho-N-acetylmuramoyl-(N-acetylglucosamine)-L-alanyl-D-isoglutaminyl-L-lysyl-D-alanyl-D-alanine (R05030, EC 6.3.5.13). Catalysed by lipid II isoglutaminyl synthase (glutamine-hydrolysing): OZ401_000716; lipid II isoglutaminyl synthase (glutamine-hydrolysing): OZ401_000714.
* UDP-N-acetylmuramoyl-L-alanyl-D-glutamate => UDP-N-acetylmuramoyl-L-alanyl-gamma-D-glutamyl-meso-2,6-diaminopimelate. ATP + UDP-N-acetylmuramoyl-L-alanyl-D-glutamate + meso-2,6-Diaminoheptanedioate <=> ADP + Orthophosphate + UDP-N-acetylmuramoyl-L-alanyl-gamma-D-glutamyl-meso-2,6-diaminopimelate (R02788, EC 6.3.2.13). Catalysed by UDP-N-acetylmuramoyl-L-alanyl-D-glutamate--2,6-diaminopimelate ligase: OZ401_002573.
* UDP-N-acetylmuramoyl-L-alanyl-gamma-D-glutamyl-meso-2,6-diaminopimelate + D-Alanyl-D-alanine => UDP-N-acetylmuramoyl-L-alanyl-D-glutamyl-6-carboxy-L-lysyl-D-alanyl-D-alanine. ATP + UDP-N-acetylmuramoyl-L-alanyl-gamma-D-glutamyl-meso-2,6-diaminopimelate + D-Alanyl-D-alanine <=> ADP + Orthophosphate + UDP-N-acetylmuramoyl-L-alanyl-D-glutamyl-6-carboxy-L-lysyl-D-alanyl-D-alanine (R04617, EC 6.3.2.10). Catalysed by UDP-N-acetylmuramoyl-tripeptide--D-alanyl-D-alanine ligase: OZ401_002165.
* UDP-N-acetylmuramoyl-L-alanyl-D-glutamyl-6-carboxy-L-lysyl-D-alanyl-D-alanine + di-trans,poly-cis-Undecaprenyl phosphate => Undecaprenyl-diphospho-N-acetylmuramoyl-L-alanyl-D-glutamyl-meso-2,6-diaminopimeloyl-D-alanyl-D-alanine. UDP-N-acetylmuramoyl-L-alanyl-D-glutamyl-6-carboxy-L-lysyl-D-alanyl-D-alanine + di-trans,poly-cis-Undecaprenyl phosphate <=> UMP + Undecaprenyl-diphospho-N-acetylmuramoyl-L-alanyl-D-glutamyl-meso-2,6-diaminopimeloyl-D-alanyl-D-alanine (R05630, EC 2.7.8.13). Catalysed by phospho-N-acetylmuramoyl-pentapeptide-transferase: mraY.
* Undecaprenyl-diphospho-N-acetylmuramoyl-L-alanyl-D-glutamyl-meso-2,6-diaminopimeloyl-D-alanyl-D-alanine => Undecaprenyl-diphospho-N-acetylmuramoyl-(N-acetylglucosamine)-L-alanyl-D-glutamyl-meso-2,6-diaminopimeloyl-D-alanyl-D-alanine. Undecaprenyl-diphospho-N-acetylmuramoyl-L-alanyl-D-glutamyl-meso-2,6-diaminopimeloyl-D-alanyl-D-alanine + UDP-N-acetyl-alpha-D-glucosamine <=> Undecaprenyl-diphospho-N-acetylmuramoyl-(N-acetylglucosamine)-L-alanyl-D-glutamyl-meso-2,6-diaminopimeloyl-D-alanyl-D-alanine + UDP (R05032, EC 2.4.1.227). Catalysed by UDP-N-acetylglucosamine--N-acetylmuramyl-(pentapeptide) pyrophosphoryl-undecaprenol N-acetylglucosamine transferase: murG.
* UDP-N-acetyl-3-(1-carboxyvinyl)-D-glucosamine => UDP-N-acetylmuramate. UDP-N-acetylmuramate + NADP+ <=> UDP-N-acetyl-3-(1-carboxyvinyl)-D-glucosamine + NADPH + H+ (R03192, EC 1.3.1.98). Catalysed by UDP-N-acetylmuramate dehydrogenase: murB.
* D-Alanine <=> D-Alanyl-D-alanine. ATP + 2 D-Alanine <=> ADP + Orthophosphate + D-Alanyl-D-alanine (R01150, EC 6.3.2.4). Catalysed by D-alanine-D-alanine ligase: OZ401_002158.
* trans,trans-Farnesyl diphosphate => di-trans,poly-cis-Undecaprenyl diphosphate. trans,trans-Farnesyl diphosphate + 8 Isopentenyl diphosphate <=> di-trans,poly-cis-Undecaprenyl diphosphate + 8 Diphosphate (R06447, EC 2.5.1.31). Catalysed by undecaprenyl diphosphate synthase: OZ401_000915.
* di-trans,poly-cis-Undecaprenyl diphosphate => di-trans,poly-cis-Undecaprenyl phosphate. di-trans,poly-cis-Undecaprenyl diphosphate + H2O <=> di-trans,poly-cis-Undecaprenyl phosphate + Orthophosphate (R05627, EC 3.6.1.27). Catalysed by undecaprenyl-diphosphatase: OZ401_000347.

Other genes on the map
* OZ401_002162: putative lipid II flippase FtsW [K03588; EC 2.4.99.28]
* OZ401_002490: FtsW/RodA/SpoVE family cell cycle protein [K03588; EC 2.4.99.28]
* OZ401_001500: rod shape-determining protein RodA [K05837; EC 2.4.99.28]
* mrdA (OZ401_001002): penicillin-binding protein 2 [K05515; EC 3.4.16.4]
* OZ401_004507: hypothetical protein [K05515; EC 3.4.16.4]
* OZ401_002166: penicillin-binding protein 2 [K03587; EC 3.4.16.4]
* OZ401_002489: hypothetical protein [K05364]
* OZ401_000531: hypothetical protein [K07258; EC 3.4.16.4]
* OZ401_004420: D-alanyl-D-alanine carboxypeptidase [K07258; EC 3.4.16.4]
